Protein ubiquitination in Naegleria fowleri

Class: Protein modification. Proteins placed by automatic annotation (unreviewed entries).

Other members. Genes: FDP41_008847 (A0A6A5BF77), FDP41_009685 (A0A6A5BFZ6), FDP41_008817 (A0A6A5BG21), FDP41_003796 (A0A6A5BGX8), FDP41_007026 (A0A6A5BHM0), FDP41_006730 (A0A6A5BJD0), FDP41_003099 (A0A6A5BL95), FDP41_005903 (A0A6A5BMD1), FDP41_005758 (A0A6A5BN56), FDP41_004205 (A0A6A5BSZ1), FDP41_002897 (A0A6A5BUJ2), FDP41_001551 (A0A6A5BZW1), FDP41_007722 (A0A6A5C371), FDP41_000052 (A0A6A5C3N3), FDP41_010545 (A0A6A5CD01)
